Arginine biosynthesis - Faecalibacterium prausnitzii SL3/3
KEGG pathway fpa00220
Organism: Faecalibacterium prausnitzii SL3/3 (Prokaryotes > Bacteria > Clostridia > Faecalibacterium)
Derived from the reference map by orthology, which does not show that the pathway is active here.
Class: Metabolism > Amino acid metabolism

## Ornithine biosynthesis, glutamate => ornithine (module M00028, complete in this genome)
1. L-Glutamate => N-Acetyl-L-glutamate. Acetyl-CoA + L-Glutamate <=> CoA + N-Acetyl-L-glutamate (R00259, EC 2.3.1.1). Catalysed by glutamate N-acetyltransferase / amino-acid N-acetyltransferase: FPR_18310.
2. N-Acetyl-L-glutamate => N-Acetyl-L-glutamate 5-phosphate. ATP + N-Acetyl-L-glutamate <=> ADP + N-Acetyl-L-glutamate 5-phosphate (R02649, EC 2.7.2.8). Catalysed by acetylglutamate kinase: FPR_18320.
3. N-Acetyl-L-glutamate 5-phosphate => N-Acetyl-L-glutamate 5-semialdehyde. N-Acetyl-L-glutamate 5-semialdehyde + Orthophosphate + NADP+ <=> N-Acetyl-L-glutamate 5-phosphate + NADPH + H+ (R03443, EC 1.2.1.38). Catalysed by N-acetyl-gamma-glutamyl-phosphate reductase: FPR_18300.
4. N-Acetyl-L-glutamate 5-semialdehyde => N-Acetylornithine. N-Acetylornithine + 2-Oxoglutarate <=> N-Acetyl-L-glutamate 5-semialdehyde + L-Glutamate (R02283, EC 2.6.1.11). Catalysed by acetylornithine/N-succinyldiaminopimelate aminotransferase: FPR_18330.
5. N-Acetylornithine <=> L-Ornithine. N-Acetylornithine + L-Glutamate <=> L-Ornithine + N-Acetyl-L-glutamate (R02282, EC 2.3.1.35). Catalysed by glutamate N-acetyltransferase / amino-acid N-acetyltransferase: FPR_18310.

## Arginine biosynthesis, ornithine => arginine (module M00844, complete in this genome)
1. Carbamoyl phosphate + L-Ornithine => L-Citrulline. Carbamoyl phosphate + L-Ornithine <=> Orthophosphate + L-Citrulline (R01398, EC 2.1.3.3). Catalysed by ornithine carbamoyltransferase: FPR_16420, FPR_18340.
2. L-Citrulline + L-Aspartate => N-(L-Arginino)succinate. ATP + L-Citrulline + L-Aspartate <=> AMP + Diphosphate + N-(L-Arginino)succinate (R01954, EC 6.3.4.5). Catalysed by argininosuccinate synthase: FPR_18280, FPR_25190.
3. N-(L-Arginino)succinate => L-Arginine + Fumarate. N-(L-Arginino)succinate <=> Fumarate + L-Arginine (R01086, EC 4.3.2.1). Catalysed by argininosuccinate lyase: FPR_18290.

## Ornithine-ammonia cycle (module M00978, partly present)
1. Ammonia => L-Glutamine. ATP + L-Glutamate + Ammonia <=> ADP + Orthophosphate + L-Glutamine (R00253, EC 6.3.1.2). Catalysed by glutamine synthetase: FPR_29000, FPR_29010.
2. L-Glutamine => Carbamoyl phosphate. 2 ATP + L-Glutamine + HCO3- + H2O <=> 2 ADP + Orthophosphate + L-Glutamate + Carbamoyl phosphate (R00575, EC 6.3.5.5). Catalysed by carbamoyl-phosphate synthase large subunit: FPR_16830; carbamoyl-phosphate synthase small subunit: FPR_16820.
3. Carbamoyl phosphate => L-Citrulline. Reaction R01398 (FPR_16420, FPR_18340), as in step 1 of module M00844.
4. L-Citrulline => N-(L-Arginino)succinate. Reaction R01954 (FPR_18280, FPR_25190), as in step 2 of module M00844.
5. N-(L-Arginino)succinate => L-Arginine. Reaction R01086 (FPR_18290), as in step 3 of module M00844.
6. L-Arginine => CO2 + Ammonia. Reaction R13308. No gene is listed for this step.

## Further reactions
* L-Glutamate <=> Ammonia. L-Glutamate + NADP+ + H2O <=> 2-Oxoglutarate + Ammonia + NADPH + H+ (R00248, EC 1.4.1.4). Catalysed by glutamate dehydrogenase (NADP+): FPR_21390.
* L-Glutamine => Ammonia. L-Glutamine + H2O <=> L-Glutamate + Ammonia (R00256, EC 6.3.5.5). Catalysed by carbamoyl-phosphate synthase large subunit: FPR_16830; carbamoyl-phosphate synthase small subunit: FPR_16820.
* 2-Oxoglutarate => L-Glutamate. L-Aspartate + 2-Oxoglutarate <=> Oxaloacetate + L-Glutamate (R00355, EC 2.6.1.1). Catalysed by aspartate aminotransferase: FPR_00970.

## Modules complete in this genome
* Ornithine biosynthesis, glutamate => ornithine (M00028)
* Arginine biosynthesis, ornithine => arginine (M00844)
